Isopentenyl diphosphate biosynthesis via DXP pathway in Dyadobacter jejuensis

Class: Isoprenoid biosynthesis. Proteins placed by automatic annotation (unreviewed entries).

Sub-pathway: isopentenyl diphosphate from 1-deoxy-D-xylulose 5-phosphate
Step 1 of 6: 1-deoxy-D-xylulose-5-phosphate reductoisomerase (EC 1.1.1.267). Genes: dxr (CLV98_111136, A0A316AGD4)
  2-C-methyl-D-erythritol 4-phosphate + NADP(+) = 1-deoxy-D-xylulose 5-phosphate + NADPH + H(+) [RHEA:13717]
Step 2 of 6: 2-C-methyl-D-erythritol 4-phosphate cytidylyltransferase (EC 2.7.7.60). Genes: ispD (CLV98_1062, A0A316AIQ5)
  2-C-methyl-D-erythritol 4-phosphate + CTP + H(+) = 4-CDP-2-C-methyl-D-erythritol + diphosphate [RHEA:13429]
Step 3 of 6: 4-(cytidine 5'-diphospho)-2-C-methyl-D-erythritol kinase (EC 2.7.1.148). Genes: ispE (CLV98_101209, A0A316ARZ7)
  4-CDP-2-C-methyl-D-erythritol + ATP = 4-CDP-2-C-methyl-D-erythritol 2-phosphate + ADP + H(+) [RHEA:18437]
Step 4 of 6: 2-C-methyl-D-erythritol 2,4-cyclodiphosphate synthase (EC 4.6.1.12). Genes: ispF (CLV98_11733, A0A316A9Q5)
  4-CDP-2-C-methyl-D-erythritol 2-phosphate = 2-C-methyl-D-erythritol 2,4-cyclic diphosphate + CMP [RHEA:23864]
Step 5 of 6: (E)-4-hydroxy-3-methylbut-2-enyl-diphosphate synthase (flavodoxin) (EC 1.17.7.3); (E)-4-hydroxy-3-methylbut-2-enyl-diphosphate synthase (ferredoxin) (EC 1.17.7.1). Genes: ispG (CLV98_103266, A0A316ANL4)
  (2E)-4-hydroxy-3-methylbut-2-enyl diphosphate + oxidized [flavodoxin] + H2O + 2 H(+) = 2-C-methyl-D-erythritol 2,4-cyclic diphosphate + reduced [flavodoxin] [RHEA:43604]
  (2E)-4-hydroxy-3-methylbut-2-enyl diphosphate + 2 oxidized [2Fe-2S]-[ferredoxin] + H2O = 2-C-methyl-D-erythritol 2,4-cyclic diphosphate + 2 reduced [2Fe-2S]-[ferredoxin] + H(+) [RHEA:26119]
